GnRH secretion - Peromyscus leucopus (white-footed mouse)
KEGG pathway pleu04929
Organism: Peromyscus leucopus (white-footed mouse) (Eukaryotes > Animals > Mammals > Rodents)
Genes are placed on KEGG's reference pathway by orthology. The organism may not use every step.
Class: Organismal Systems > Endocrine system

[Interactions and regulation (reference wiring, genes placed by orthology)]
* Cacna1g/Cacna1h/Cacna1i is linked to Trpc1/Trpc4/Trpc5 (relation type not given).
* Gabbr1/Gabbr2 is linked to Kcnj11 group (Kcnj11, Kcnj3, Kcnj6, Kcnj9, Kcnj5) (relation type not given).
* Estradiol-17beta is linked to Kiss1 (relation type not given).
* Kiss1 is linked to Kiss1r (relation type not given).
* Kiss1r is linked to Gna11/114696911 [GNAQ], Pik3r2 group (Pik3r2, Pik3r1, Pik3r3, Pik3cd, Pik3cb, Pik3ca) and Arrb2/Arrb1 (relation type not given).
* Gna11/114696911 [GNAQ] is linked to Plcb3 group (Plcb3, Plcb4, Plcb1, Plcb2) (relation type not given).
* Plcb3 group is linked to Diacylglycerol and D-myo-Inositol 1,4,5-trisphosphate (relation type not given).
* Diacylglycerol is linked to Prkca/Prkcb/Prkcg, Trpc1/Trpc4/Trpc5 and Kcnj11 group (relation type not given).
* Prkca/Prkcb/Prkcg is linked to Hras group (Hras, Kras, Nras, 114685127 [HRAS], 114688488 [HRAS], 114693493 [HRAS], 114696553 [HRAS]) and Kcnn1 group (Kcnn1, Kcnn2, Kcnn3, Kcnn4) (relation type not given).
* Hras group is linked to Raf1 (relation type not given).
* Raf1 is linked to Map2k1/Map2k2 (relation type not given).
* Map2k1/Map2k2 is linked to Mapk1/Mapk3/114710523 [ERK] (relation type not given).
* Mapk1/Mapk3/114710523 [ERK] is linked to Gnrh1 (relation type not given).
* D-myo-Inositol 1,4,5-trisphosphate is linked to Itpr1/Itpr2/Itpr3 (relation type not given).
* Itpr1/Itpr2/Itpr3 is linked to Calcium cation (relation type not given).
* Calcium cation is linked to Prkca/Prkcb/Prkcg (relation type not given).
* Arrb2/Arrb1 is linked to Mapk1/Mapk3/114710523 [ERK] (relation type not given).
* Pik3r2 group is linked to Akt2/Akt3/Akt1 (relation type not given).
* Akt2/Akt3/Akt1 is linked to Gnrh1 (relation type not given).
* Testosterone is linked to Kiss1 (relation type not given).
* Estradiol-17beta is linked to Esr2 and Gper1 (relation type not given).
* Esr2 is linked to Cacna1g, Cacna1h and Cacna1i (relation type not given).

[Genes]
* Pik3cd (114684032): LOW QUALITY PROTEIN: phosphatidylinositol 4,5-bisphosphate 3-kinase catalytic subunit delta isoform [K00922; EC 2.7.1.153]
* Pik3cb (114693559): phosphatidylinositol 4,5-bisphosphate 3-kinase catalytic subunit beta isoform [K00922; EC 2.7.1.153]
* Pik3ca (114695335): phosphatidylinositol 4,5-bisphosphate 3-kinase catalytic subunit alpha isoform [K00922; EC 2.7.1.153]
* Pik3r2 (114688966): phosphatidylinositol 3-kinase regulatory subunit beta isoform X1 [K02649]
* Pik3r1 (114703850): phosphatidylinositol 3-kinase regulatory subunit alpha isoform X1 [K02649]
* Pik3r3 (114706924): phosphatidylinositol 3-kinase regulatory subunit gamma isoform X1 [K02649]
* Prkca (114690439): protein kinase C alpha type [K02677; EC 2.7.11.13]
* 114685127: GTPase HRas-like [K02833]
* 114688488: GTPase HRas-like [K02833]
* 114693493: GTPase HRas-like [K02833]
* Hras (114693595): GTPase HRas isoform X1 [K02833]
* 114696553: GTPase HRas-like [K02833]
* Gper1 (114682203): G-protein coupled estrogen receptor 1 [K04246]
* Raf1 (114689636): RAF proto-oncogene serine/threonine-protein kinase isoform X1 [K04366; EC 2.7.11.1]
* Map2k1 (114691497): dual specificity mitogen-activated protein kinase kinase 1 isoform X2 [K04368; EC 2.7.12.2]
* Map2k2 (114688121): dual specificity mitogen-activated protein kinase kinase 2 [K04369; EC 2.7.12.2]
* Mapk1 (114682732): mitogen-activated protein kinase 1 [K04371; EC 2.7.11.24]
* Mapk3 (114704332): mitogen-activated protein kinase 3 [K04371; EC 2.7.11.24]
* 114710523: mitogen-activated protein kinase 1-like [K04371; EC 2.7.11.24]
* Arrb2 (114687553): beta-arrestin-2 [K04439]
* Arrb1 (114698703): beta-arrestin-1 isoform X1 [K04439]
* Akt2 (114681524): RAC-beta serine/threonine-protein kinase isoform X1 [K04456; EC 2.7.11.1]
* Akt3 (114690660): RAC-gamma serine/threonine-protein kinase isoform X1 [K04456; EC 2.7.11.1]
* Akt1 (114703046): RAC-alpha serine/threonine-protein kinase [K04456; EC 2.7.11.1]
* Gabbr1 (114682700): gamma-aminobutyric acid type B receptor subunit 1 isoform X1 [K04615]
* Gabbr2 (114702349): LOW QUALITY PROTEIN: gamma-aminobutyric acid type B receptor subunit 2 [K04615]
* 114696911: guanine nucleotide-binding protein G(q) subunit alpha [K04634]
* Gna11 (114688160): guanine nucleotide-binding protein subunit alpha-11 [K04635]
* Cacna1c (114700762): voltage-dependent L-type calcium channel subunit alpha-1C isoform X8 [K04850]
* Cacna1d (114686204): voltage-dependent L-type calcium channel subunit alpha-1D isoform X1 [K04851]
* Cacna1f (114701281): voltage-dependent L-type calcium channel subunit alpha-1F [K04853]
* Cacna1g (114692885): voltage-dependent T-type calcium channel subunit alpha-1G isoform X1 [K04854]
* Cacna1h (114681218): voltage-dependent T-type calcium channel subunit alpha-1H isoform X2 [K04855]
* Cacna1i (114694287): voltage-dependent T-type calcium channel subunit alpha-1I isoform X3 [K04856]
* Cacna1s (114683299): LOW QUALITY PROTEIN: voltage-dependent L-type calcium channel subunit alpha-1S [K04857]
* Kcnn1 (114687952): small conductance calcium-activated potassium channel protein 1 isoform X1 [K04942]
* Kcnn2 (114710065): small conductance calcium-activated potassium channel protein 2 isoform X1 [K04943]
* Kcnn3 (114707955): small conductance calcium-activated potassium channel protein 3 isoform X1 [K04944]
* Kcnn4 (114709889): intermediate conductance calcium-activated potassium channel protein 4 [K04945]
* Hcn1 (114704237): hyperpolarization activated cyclic nucleotide-gated potassium channel 1 [K04954]
* Hcn2 (114684135): hyperpolarization activated cyclic nucleotide-gated potassium channel 2 [K04955]
* Hcn3 (114707866): hyperpolarization activated cyclic nucleotide-gated potassium channel 3 [K04956]
* Itpr1 (114691978): inositol 1,4,5-trisphosphate receptor type 1 isoform X1 [K04958]
* Itpr2 (114708393): inositol 1,4,5-trisphosphate receptor type 2 isoform X1 [K04959]
* Itpr3 (114706123): inositol 1,4,5-trisphosphate receptor type 3 [K04960]
* Trpc1 (114690966): short transient receptor potential channel 1 isoform X1 [K04964]
* Trpc4 (114695867): short transient receptor potential channel 4 isoform X1 [K04967]
* Trpc5 (114698311): short transient receptor potential channel 5 [K04968]
* Kcnj3 (114696693): G protein-activated inward rectifier potassium channel 1 isoform X1 [K04997]
* Kcnj5 (114699783): G protein-activated inward rectifier potassium channel 4 [K04999]
* Kcnj6 (114700364): G protein-activated inward rectifier potassium channel 2 isoform X1 [K05000]
* Kcnj9 (114690693): G protein-activated inward rectifier potassium channel 3 [K05002]
* Kcnj11 (114700535): ATP-sensitive inward rectifier potassium channel 11 isoform X1 [K05004]
* Gnrh1 (114702701): progonadoliberin-1 [K05252]
* Plcb3 (114680674): LOW QUALITY PROTEIN: 1-phosphatidylinositol 4,5-bisphosphate phosphodiesterase beta-3 [K05858; EC 3.1.4.11]
* Plcb4 (114703666): 1-phosphatidylinositol 4,5-bisphosphate phosphodiesterase beta-4 isoform X2 [K05858; EC 3.1.4.11]
* Plcb1 (114703672): 1-phosphatidylinositol 4,5-bisphosphate phosphodiesterase beta-1 isoform X1 [K05858; EC 3.1.4.11]
* Plcb2 (114705921): 1-phosphatidylinositol 4,5-bisphosphate phosphodiesterase beta-2 [K05858; EC 3.1.4.11]
* Spp1 (114691790): osteopontin isoform X1 [K06250]
* Kras (114708477): GTPase KRas isoform X2 [K07827]
* Nras (114698582): GTPase NRas [K07828]
* Kiss1r (114684115): KISS1 receptor [K08374]
* 114684635: lutropin subunit beta [K08521]
* Cga (114699415): glycoprotein hormones alpha chain [K08522]
* Esr2 (114697733): estrogen receptor beta [K08551]
* Prkcb (114692203): protein kinase C beta type isoform X1 [K19662; EC 2.7.11.13]
* Prkcg (114687523): protein kinase C gamma type [K19663; EC 2.7.11.13]
* Kiss1 (114698043): metastasis-suppressor KiSS-1 [K23140]
